Carotenoid biosynthesis - Populus trichocarpa (black cottonwood)
KEGG pathway pop00906
Organism: Populus trichocarpa (black cottonwood) (Eukaryotes > Plants > Eudicots > Willow family)
Genes are placed on KEGG's reference pathway by orthology. The organism may not use every step.
Class: Metabolism > Metabolism of terpenoids and polyketides

Lycopene biosynthesis, geranylgeranyl-PP => lycopene (module M00097, complete in this genome)
(1) Geranylgeranyl diphosphate => Prephytoene diphosphate. 2 Geranylgeranyl diphosphate <=> Diphosphate + Prephytoene diphosphate (R02065, EC 2.5.1.32). Catalysed by 15-cis-phytoene synthase: 18097235, 18106554, 7457714, 7461370, 7464659, 7480715.
(2) Prephytoene diphosphate => 15-cis-Phytoene. Prephytoene diphosphate <=> Diphosphate + 15-cis-Phytoene (R04218, EC 2.5.1.32). Catalysed by 15-cis-phytoene synthase: 18097235, 18106554, 7457714, 7461370, 7464659, 7480715.
(3) 15-cis-Phytoene => 15,9'-dicis-Phytofluene. 15-cis-Phytoene + Plastoquinone <=> 15,9'-dicis-Phytofluene + Plastoquinol (R09653, EC 1.3.5.5). Catalysed by 15-cis-phytoene desaturase: 7462030, 7462440.
(4) 15,9'-dicis-Phytofluene => 9,15,9'-tricis-zeta-Carotene. 15,9'-dicis-Phytofluene + Plastoquinone <=> 9,15,9'-tricis-zeta-Carotene + Plastoquinol (R09654, EC 1.3.5.5). Catalysed by 15-cis-phytoene desaturase: 7462030, 7462440.
(5) 9,15,9'-tricis-zeta-Carotene <=> 9,9'-dicis-zeta-Carotene (R09655, EC 5.2.1.12). Catalysed by zeta-carotene isomerase: 7466321.
(6) 9,9'-dicis-zeta-Carotene => 7,9,9'-tricis-Neurosporene. 9,9'-dicis-zeta-Carotene + Quinone <=> 7,9,9'-tricis-Neurosporene + Hydroquinone (R09656, EC 1.3.5.6). Catalysed by zeta-carotene desaturase: 18098943, 7473341.
(7) 7,9,9'-tricis-Neurosporene => 7,9,7',9'-tetracis-Lycopene. 7,9,9'-tricis-Neurosporene + Quinone <=> 7,9,7',9'-tetracis-Lycopene + Hydroquinone (R09658, EC 1.3.5.6). Catalysed by zeta-carotene desaturase: 18098943, 7473341.
(8) 7,9,7',9'-tetracis-Lycopene <=> Lycopene (R07512, EC 5.2.1.13). Catalysed by prolycopene isomerase: 7479491, 7488070.
(9) From the product of step 2: 15-cis-Phytoene => all-trans-Phytofluene. Reaction R09692. No gene is listed for this step.
(10) all-trans-Phytofluene => all-trans-zeta-Carotene. all-trans-Phytofluene + Acceptor <=> all-trans-zeta-Carotene + Reduced acceptor (R04787, EC 1.3.5.5). Catalysed by 15-cis-phytoene desaturase: 7462030, 7462440.
(11) all-trans-zeta-Carotene => all-trans-Neurosporene. all-trans-zeta-Carotene + Reduced acceptor + Oxygen <=> all-trans-Neurosporene + 2 H2O + Acceptor (R04798, EC 1.3.5.6). Catalysed by zeta-carotene desaturase: 18098943, 7473341.
(12) all-trans-Neurosporene => Lycopene. all-trans-Neurosporene + Reduced acceptor + Oxygen <=> Lycopene + Acceptor + 2 H2O (R04800, EC 1.3.5.6). Catalysed by zeta-carotene desaturase: 18098943, 7473341.

Abscisic acid biosynthesis, plants, 9'-cis-neoxanthin/9-cis-violaxanthin => abscisic acid (module M00372, complete in this genome)
(1) 9'-cis-Neoxanthin => Xanthoxin. 9'-cis-Neoxanthin + Oxygen <=> Xanthoxin + C25-Allenic-apo-aldehyde (R06952, EC 1.13.11.51). Catalysed by 9-cis-epoxycarotenoid dioxygenase: 112327632, 18095516, 18102197, 7460121, 7472358, 7493195, 7494613, 7497045.
(2) New starting compound: 9-cis-Violaxanthin => Xanthoxin. 9-cis-Violaxanthin + Oxygen <=> Xanthoxin + C25-Epoxy-apo-aldehyde (R06953, EC 1.13.11.51). Catalysed by 9-cis-epoxycarotenoid dioxygenase: 112327632, 18095516, 18102197, 7460121, 7472358, 7493195, 7494613, 7497045.
(3) Xanthoxin => Abscisic aldehyde. Xanthoxin + NAD+ <=> Abscisic aldehyde + NADH + H+ (R06954, EC 1.1.1.288). Catalysed by xanthoxin dehydrogenase: 7487015.
(4) Abscisic aldehyde => Abscisate. Abscisic aldehyde + H2O + Oxygen <=> Abscisate + Hydrogen peroxide (R06957, EC 1.2.3.14). Catalysed by abscisic-aldehyde oxidase: 18098019, 18102202.

Lutein biosynthesis, plants, lycopene => lutein (module M01040, complete in this genome)
(1) Lycopene <=> delta-Carotene (R06963, EC 5.5.1.18). Catalysed by lycopene epsilon-cyclase: 18100367.
(2) delta-Carotene <=> alpha-Carotene (R06962, EC 5.5.1.19). Catalysed by lycopene beta-cyclase: 7458943, 7496096.
(3) alpha-Carotene => Zeinoxanthin. alpha-Carotene + 2 Reduced ferredoxin + H+ + Oxygen <=> Zeinoxanthin + 2 Oxidized ferredoxin + H2O (R07530, EC 1.14.15.24, 1.14.-.-). Catalysed by beta-carotene 3-hydroxylase: 18106473, 7468341, 7479294; beta-ring hydroxylase: 7477718.
(4) Zeinoxanthin => Lutein. Zeinoxanthin + [Reduced NADPH---hemoprotein reductase] + Oxygen <=> Lutein + [Oxidized NADPH---hemoprotein reductase] + H2O (R07531, EC 1.14.14.158). Catalysed by carotenoid epsilon hydroxylase: 18100110.

Xanthophyll cycle (module M01046, complete in this genome)
(1) Violaxanthin => Antheraxanthin. Violaxanthin + Ascorbate <=> Antheraxanthin + Dehydroascorbate + H2O (R07178, EC 1.23.5.1). Catalysed by violaxanthin de-epoxidase: 7474648.
(2) Antheraxanthin => Zeaxanthin. Antheraxanthin + Ascorbate <=> Zeaxanthin + Dehydroascorbate + H2O (R07179, EC 1.23.5.1). Catalysed by violaxanthin de-epoxidase: 7474648.
(3) Zeaxanthin => Antheraxanthin. Zeaxanthin + 2 Reduced ferredoxin + 2 H+ + Oxygen <=> Antheraxanthin + 2 Oxidized ferredoxin + H2O (R06946, EC 1.14.15.21). Catalysed by zeaxanthin epoxidase: 18094985, 7462609, 7489733.
(4) Antheraxanthin => Violaxanthin. Antheraxanthin + 2 Reduced ferredoxin + 2 H+ + Oxygen <=> Violaxanthin + 2 Oxidized ferredoxin + H2O (R06947, EC 1.14.15.21). Catalysed by zeaxanthin epoxidase: 18094985, 7462609, 7489733.

Zeaxanthin biosynthesis, lycopene => beta-carotene => zeaxanthin (module M01045, complete in this genome)
(1) Lycopene <=> gamma-Carotene (R05341, EC 5.5.1.19). Catalysed by lycopene beta-cyclase: 7458943, 7496096.
(2) gamma-Carotene <=> beta-Carotene (R03824, EC 5.5.1.19). Catalysed by lycopene beta-cyclase: 7458943, 7496096.
(3) beta-Carotene => beta-Cryptoxanthin. beta-Carotene + 2 Reduced ferredoxin + H+ + Oxygen <=> beta-Cryptoxanthin + 2 Oxidized ferredoxin + H2O (R07558, EC 1.14.15.24, 1.14.-.-). Catalysed by beta-carotene 3-hydroxylase: 18106473, 7468341, 7479294; beta-ring hydroxylase: 7477718.
(4) beta-Cryptoxanthin => Zeaxanthin. beta-Cryptoxanthin + 2 Reduced ferredoxin + H+ + Oxygen <=> Zeaxanthin + 2 Oxidized ferredoxin + H2O (R07559, EC 1.14.15.24, 1.14.-.-). Catalysed by beta-carotene 3-hydroxylase: 18106473, 7468341, 7479294; beta-ring hydroxylase: 7477718.

Further reactions
* Canthaxanthin => Phoenicoxanthin. Canthaxanthin + 2 Reduced ferredoxin + H+ + Oxygen <=> Phoenicoxanthin + 2 Oxidized ferredoxin + H2O (R07568, EC 1.14.15.24). Catalysed by beta-carotene 3-hydroxylase: 18106473, 7468341, 7479294.
* Phoenicoxanthin => Astaxanthin. Phoenicoxanthin + 2 Reduced ferredoxin + H+ + Oxygen <=> Astaxanthin + 2 Oxidized ferredoxin + H2O (R07572, EC 1.14.15.24). Catalysed by beta-carotene 3-hydroxylase: 18106473, 7468341, 7479294.
* Prephytoene diphosphate => 15-cis-Phytoene. Prephytoene diphosphate <=> all-trans-Phytoene + Diphosphate (R07270, EC 2.5.1.32). Catalysed by 15-cis-phytoene synthase: 18097235, 18106554, 7457714, 7461370, 7464659, 7480715.
* 15-cis-Phytoene => all-trans-Phytofluene. all-trans-Phytoene + Acceptor <=> all-trans-Phytofluene + Reduced acceptor (R04786, EC 1.3.5.5). Catalysed by 15-cis-phytoene desaturase: 7462030, 7462440.
* all-trans-Neurosporene <=> beta-Zeacarotene (R04801, EC 5.5.1.19). Catalysed by lycopene beta-cyclase: 7458943, 7496096.
* beta-Zeacarotene <=> 7,8-Dihydro-beta-carotene (R07856, EC 5.5.1.19). Catalysed by lycopene beta-cyclase: 7458943, 7496096.
* Abscisate => 8'-Hydroxyabscisate. Abscisate + [Reduced NADPH---hemoprotein reductase] + Oxygen <=> 8'-Hydroxyabscisate + [Oxidized NADPH---hemoprotein reductase] + H2O (R07202, EC 1.14.14.137). Catalysed by (+)-abscisic acid 8'-hydroxylase: 18097786, 18098425, 18104892, 7457533, 7462884, 7465099, 7468629.
* delta-Carotene <=> epsilon-Carotene (R07840, EC 5.5.1.18). Catalysed by lycopene epsilon-cyclase: 18100367.
* alpha-Carotene => alpha-Cryptoxanthin. alpha-Carotene + [Reduced NADPH---hemoprotein reductase] + Oxygen <=> alpha-Cryptoxanthin + [Oxidized NADPH---hemoprotein reductase] + H2O (R07850, EC 1.14.14.158). Catalysed by carotenoid epsilon hydroxylase: 18100110.
* alpha-Cryptoxanthin => Lutein. alpha-Cryptoxanthin + 2 Reduced ferredoxin + H+ + Oxygen <=> Lutein + 2 Oxidized ferredoxin + H2O (R07851, EC 1.14.15.24). Catalysed by beta-carotene 3-hydroxylase: 18106473, 7468341, 7479294.
* beta-Carotene <=> 9-cis-beta-Carotene (R10282, EC 5.2.1.14). Catalysed by beta-carotene isomerase: 112327644, 18096146.
* 9-cis-beta-Carotene => 9-cis-10'-Apo-beta-carotenal. 9-cis-beta-Carotene + Oxygen <=> 9-cis-10'-Apo-beta-carotenal + beta-Ionone (R10557, EC 1.13.11.68). Catalysed by 9-cis-beta-carotene 9',10'-cleaving dioxygenase: 18105151.
* 9-cis-10'-Apo-beta-carotenal => Carlactone. 9-cis-10'-Apo-beta-carotenal + 2 Oxygen <=> Carlactone + (2E,4E,6E)-7-Hydroxy-4-methylhepta-2,4,6-trienal (R10558, EC 1.13.11.69). Catalysed by carlactone synthase / all-trans-10'-apo-beta-carotenal 13,14-cleaving dioxygenase: 7462922, 7470743.
* Carlactone <=> (11R)-Carlactonoic acid (R13560). Catalysed by carlactone C-19 oxidase: 7463709, 7470691.
* (11R)-Carlactonoic acid => (11R)-Methyl carlactonoate. (11R)-Carlactonoic acid + S-Adenosyl-L-methionine <=> (11R)-Methyl carlactonoate + S-Adenosyl-L-homocysteine (R13561, EC 2.1.1.-). Catalysed by carlactonoate methyltransferase: 7495493.
* Echinenone => 3'-Hydroxyechinenone. Echinenone + 2 Reduced ferredoxin + H+ + Oxygen <=> 3'-Hydroxyechinenone + 2 Oxidized ferredoxin + H2O (R07561, EC 1.14.15.24). Catalysed by beta-carotene 3-hydroxylase: 18106473, 7468341, 7479294.
* 3'-Hydroxyechinenone => Adonixanthin. 3'-Hydroxyechinenone + 2 Reduced ferredoxin + H+ + Oxygen <=> Adonixanthin + 2 Oxidized ferredoxin + H2O (R07569, EC 1.14.15.24). Catalysed by beta-carotene 3-hydroxylase: 18106473, 7468341, 7479294.
* Echinenone => 3-Hydroxyechinenone. Echinenone + 2 Reduced ferredoxin + H+ + Oxygen <=> 3-Hydroxyechinenone + 2 Oxidized ferredoxin + H2O (R07562, EC 1.14.15.24). Catalysed by beta-carotene 3-hydroxylase: 18106473, 7468341, 7479294.
* 3-Hydroxyechinenone => Adonixanthin. 3-Hydroxyechinenone + 2 Reduced ferredoxin + H+ + Oxygen <=> Adonixanthin + 2 Oxidized ferredoxin + H2O (R07570, EC 1.14.15.24). Catalysed by beta-carotene 3-hydroxylase: 18106473, 7468341, 7479294.
* Violaxanthin <=> Capsorubin (R07320, EC 5.3.99.8). Catalysed by capsanthin/capsorubin synthase: 18098070, 7478577.
* Antheraxanthin <=> Capsanthin (R07321, EC 5.3.99.8). Catalysed by capsanthin/capsorubin synthase: 18098070, 7478577.

Modules complete in this genome
* Abscisic acid biosynthesis, plants, 9'-cis-neoxanthin/9-cis-violaxanthin => abscisic acid (M00372)
* Lycopene biosynthesis, geranylgeranyl-PP => lycopene (M00097)
* Lutein biosynthesis, plants, lycopene => lutein (M01040)
* Xanthophyll cycle (M01046)
* Zeaxanthin biosynthesis, lycopene => beta-carotene => zeaxanthin (M01045)
